Carbohydrate-active enzymes of one genome, by CAZy family (locus or protein name [GenBank protein]).
Glycoside Hydrolases (GH) in 27 proteins; GlycosylTransferases (GT) in 41 proteins; Polysaccharide Lyases (PL) in 5 proteins; Carbohydrate Esterases (CE) in 3 proteins; Carbohydrate-Binding Modules (CBM) in 8 proteins

GH3
  PSH91_06750 (BglX) [WLG24463.1]
  PSH91_09280 (NagZ) [WLG25755.1]
GH13
  PSH91_16930 [WLG21456.1]
  PSH91_16925 (TreS) [WLG21455.1]
  PSH91_12335 [WLG25494.1]
GH15
  PSH91_18240 [WLG21694.1]
GH19
  PSH91_05865 [WLG24300.1]
GH23
  PSH91_21515 (MltF) [WLG22292.1]
  PSH91_08425 [WLG24772.1]
  PSH91_09215 [WLG24918.1]
  PSH91_13875 [WLG20886.1]
GH23+CBM50+CBM50
  PSH91_14335 [WLG20972.1]
GH32
  PSH91_13160 [WLG25648.1]
GH37
  PSH91_15260 (TreA) [WLG21136.1]
GH68
  PSH91_23455 [WLG22646.1]
GH73
  PSH91_07700 (FlgJ) [WLG24635.1]
GH77
  PSH91_12340 (MalQ) [WLG25495.1]
GH102
  PSH91_24855 [WLG22904.1]
GH103
  PSH91_23280 (MltB) [WLG22612.1]
  PSH91_23240 [WLG22605.1]
GH186
  PSH91_05265 [WLG24188.1]
GHnc
  PSH91_18820 (MltG) [WLG21800.1]
  PSH91_23275 [WLG22611.1]
GT2
  PSH91_02330 [WLG23649.1]
  PSH91_04785 [WLG24099.1]
  PSH91_00695 (PgaC) [WLG23346.1]
  PSH91_21720 (Alg8) [WLG25843.1]
  PSH91_17645 [WLG21592.1]
  PSH91_07755 [WLG24645.1]
  PSH91_17640 [WLG21591.1]
  PSH91_25000 (MdoH) [WLG22929.1]
GT2+GT2
  PSH91_07715 [WLG24638.1]
GT4
  PSH91_17630 [WLG21589.1]
  PSH91_22350 [WLG22441.1]
  PSH91_26455 [WLG23196.1]
  PSH91_26460 [WLG23197.1]
  PSH91_26450 [WLG23195.1]
  PSH91_08310 [WLG24751.1]
  PSH91_21075 [WLG22209.1]
  PSH91_02535 [WLG23688.1]
  PSH91_26420 [WLG23190.1]
  PSH91_02505 [WLG23682.1]
  PSH91_26415 [WLG23189.1]
  PSH91_02550 [WLG23690.1]
GT5
  PSH91_12350 (GlgA) [WLG25497.1]
GT9
  PSH91_02495 (WaaF) [WLG23680.1]
  PSH91_02500 (WaaC) [WLG23681.1]
GT19
  PSH91_05585 (LpxB) [WLG24248.1]
GT28
  PSH91_21875 (MurG) [WLG22356.1]
GT30
  PSH91_02610 (WaaA) [WLG23701.1]
GT35
  PSH91_25125 [WLG22952.1]
GT44
  PSH91_03180 [WLG23805.1]
GT51
  PSH91_01890 (MtgA) [WLG23567.1]
  PSH91_02170 [WLG25709.1]
  PSH91_04355 (MrcB) [WLG24023.1]
GT104
  PSH91_08515 (EarP) [WLG24789.1]
GT119
  PSH91_23285 (RodA) [WLG25861.1]
  PSH91_21880 (FtsW) [WLG25848.1]
GT121
  PSH91_02560 [WLG23691.1]
  PSH91_17635 [WLG21590.1]
GTnc
  PSH91_13265 [WLG25668.1]
  PSH91_08275 (PseG) [WLG24744.1]
  PSH91_02540 [WLG23689.1]
  PSH91_12000 [WLG25435.1]
PL5
  PSH91_21750 [WLG25845.1]
PL7
  PSH91_24785 [WLG22890.1]
  PSH91_10455 [WLG25146.1]
  PSH91_24775 [WLG22888.1]
  PSH91_24780 [WLG22889.1]
CE4
  PSH91_19525 (PuuE) [WLG21928.1]
CE4+GH153
  PSH91_00690 (PgaB) [WLG23345.1]
CE11
  PSH91_21845 (LpxC) [WLG22350.1]
CBM48+GH13
  PSH91_12325 (GlgX) [WLG25492.1]
  PSH91_16920 (GlgB) [WLG21454.1]
  PSH91_12345 (TreZ) [WLG25496.1]
CBM50
  PSH91_00350 [WLG23287.1]
  PSH91_25485 (LysM) [WLG23018.1]
  PSH91_05670 [WLG24263.1]
  PSH91_02755 [WLG23726.1]

Together, these records describe Pseudomonas sp. FP1154.